# Aradu.77XDI targets

Organism: Arachis duranensis
Source: PlantRegMap
Method: promoter scan with the factor's binding motif, no further support

Genes with the motif in their promoter (656):
Aradu.AI177, Aradu.R4B3S, Aradu.RFD9D, Aradu.TYS9T, Aradu.NS07L, Aradu.MVB2G, Aradu.F8XIB, Aradu.5VL3J, Aradu.0R1RJ, Aradu.1FQ73, Aradu.FP3TI, Aradu.IN0GS, Aradu.2VZ7S, Aradu.7Z7V5, Aradu.A6Z9S, Aradu.1GY3R, Aradu.NSE79, Aradu.HRG12, Aradu.PF5WG, Aradu.CN8KA, Aradu.68V9U, Aradu.X6Z5F, Aradu.Y2FAA, Aradu.JB7EA, Aradu.LEC7E,
Aradu.199XC, Aradu.FQP0C, Aradu.5296S, Aradu.W9CPB, Aradu.8K8HF, Aradu.VIQ9S, Aradu.6X6BQ, Aradu.195DV, Aradu.UQ2CM, Aradu.URV45, Aradu.PAB4X, Aradu.UJ4G5, Aradu.6UX8J, Aradu.772YU, Aradu.F3GSA, Aradu.64HDX, Aradu.RRS74, Aradu.0XH9I, Aradu.00RLR, Aradu.QTT46, Aradu.C70ST, Aradu.5YU3Q, Aradu.WG6C7, Aradu.SDR3Z, Aradu.YJS53,
Aradu.SW0JN, Aradu.I73XP, Aradu.426E3, Aradu.HYJ3F, Aradu.6W3IV, Aradu.V5VA4, Aradu.IA6T3, Aradu.WJN0M, Aradu.V2IK2, Aradu.MI1FX, Aradu.WA0M6, Aradu.Q80P2, Aradu.KWF52, Aradu.M34MD, Aradu.W8ZLZ, Aradu.LA4Y6, Aradu.U5008, Aradu.ZL9WR, Aradu.M39DH, Aradu.36ACY, Aradu.V3BPK, Aradu.CJ384, Aradu.S6LVZ, Aradu.DP0XV, Aradu.R8Y2X,
Aradu.Q6R61, Aradu.DS6B6, Aradu.119MD, Aradu.8GL4A, Aradu.Z5EKS, Aradu.W3VUI, Aradu.G0HCH, Aradu.ZA2RQ, Aradu.TEE7G, Aradu.W6M19, Aradu.ZA13P, Aradu.7T319, Aradu.4DI1E, Aradu.RQQ11, Aradu.D892Z, Aradu.42SWI, Aradu.ZH9NQ, Aradu.4DJ5M, Aradu.G40TW, Aradu.TL8H2, Aradu.U1G16, Aradu.L2I30, Aradu.NQQ8P, Aradu.D2507, Aradu.LL342,
Aradu.L2A43, Aradu.G5FZV, Aradu.H43J8, Aradu.W0LNB, Aradu.IE759, Aradu.ZCN8Z, Aradu.B3PEJ, Aradu.NVQ3Q, Aradu.WNZ6N, Aradu.B8B5M, Aradu.N6W6K, Aradu.94VE8, Aradu.HB73U, Aradu.L4UKJ, Aradu.FH69J, Aradu.Y7YIQ, Aradu.P3BGN, Aradu.A9N6H, Aradu.JUH3U, Aradu.087VG, Aradu.YN1Y7, Aradu.I21NI, Aradu.NC4G1, Aradu.A834G, Aradu.SJ1TV,
Aradu.CI1DE, Aradu.FE24Z, Aradu.87AY8, Aradu.J6PDW, Aradu.F05MX, Aradu.C5UHL, Aradu.JDT1U, Aradu.PC69M, Aradu.YBY9G, Aradu.CU0M3, Aradu.VU9H1, Aradu.QQ49L, Aradu.Z8VT4, Aradu.C837N, Aradu.HNV5C, Aradu.R2E4D, Aradu.7PG44, Aradu.N34UG, Aradu.BHD4V, Aradu.L7FSS, Aradu.T5WNW, Aradu.TJC58, Aradu.JG7J4, Aradu.0X029, Aradu.T0WPL,
Aradu.XN863, Aradu.29FBT, Aradu.W0TSV, Aradu.MMY02, Aradu.X23GX, Aradu.UDR2U, Aradu.FZ3A3, Aradu.0JC72, Aradu.54TB9, Aradu.U5UM6, Aradu.88GAJ, Aradu.FR9NZ, Aradu.ZE0CV, Aradu.Y02UP, Aradu.ZR6G0, Aradu.4C6NX, Aradu.J30RI, Aradu.I44PB, Aradu.ZG7W9, Aradu.UW0DX, Aradu.5W6FT, Aradu.59P1V, Aradu.G32SA, Aradu.DK2WG, Aradu.WX5KN,
Aradu.RZQ2S, Aradu.DI7FZ, Aradu.91NTC, Aradu.CH022, Aradu.Z89VJ, Aradu.819J2, Aradu.LN1BK, Aradu.UG385, Aradu.9Z4UK, Aradu.42YD4, Aradu.WJ2ZP, Aradu.95872, Aradu.62IHC, Aradu.W2C6R, Aradu.MZ5K7, Aradu.ZUK5J, Aradu.92YUM, Aradu.DC8VA, Aradu.L7XYX, Aradu.A5KWZ, Aradu.R7XKT, Aradu.9F0G4, Aradu.ZNK4X, Aradu.67K0P, Aradu.2QN43,
Aradu.56IA0, Aradu.NJ7CS, Aradu.B4AI9, Aradu.LI3DS, Aradu.JJA74, Aradu.ZA95C, Aradu.W5ZJB, Aradu.TF5Y1, Aradu.NT0E1, Aradu.F2ILP, Aradu.9L0DU, Aradu.PW3YK, Aradu.QMR2R, Aradu.QZ44H, Aradu.MMQ6Z, Aradu.FR28K, Aradu.K8217, Aradu.UK481, Aradu.V4MR5, Aradu.37VA0, Aradu.4L9IW, Aradu.A7BCC, Aradu.I3HNH, Aradu.5QB68, Aradu.J6LLI,
Aradu.79PL2, Aradu.C5VV7, Aradu.20FA1, Aradu.N30QW, Aradu.KE9LX, Aradu.K98W0, Aradu.XU611, Aradu.R5ZHP, Aradu.JFG85, Aradu.XEJ1X, Aradu.L39ME, Aradu.F42XE, Aradu.J5KUJ, Aradu.NF3KK, Aradu.Z6X3K, Aradu.TMJ59, Aradu.393WI, Aradu.K4APN, Aradu.169ML, Aradu.ILQ1D, Aradu.L444P, Aradu.87ANX, Aradu.M2HKZ, Aradu.LC0RE, Aradu.I6CA4,
Aradu.N76SS, Aradu.F27HA, Aradu.AUY5X, Aradu.Q5FHV, Aradu.V64KD, Aradu.D73RY, Aradu.K4TW5, Aradu.JL8Y8, Aradu.HS2VJ, Aradu.75AIB, Aradu.XT1GW, Aradu.08XY7, Aradu.QF8ER, Aradu.GP04Q, Aradu.BXV4L, Aradu.HIC8T, Aradu.NH43V, Aradu.LD35V, Aradu.90EPU, Aradu.4G6QW, Aradu.VKS8C, Aradu.R457C, Aradu.3P7CW, Aradu.N4WED, Aradu.TZ9VN,
Aradu.D235C, Aradu.IPD7X, Aradu.F8CK0, Aradu.ZUU1H, Aradu.D2PD6, Aradu.IWQ75, Aradu.50GF5, Aradu.NV31J, Aradu.UL7MY, Aradu.PW4PJ, Aradu.2638W, Aradu.EMX2W, Aradu.V8216, Aradu.2KR68, Aradu.VU660, Aradu.XW8AZ, Aradu.8S01X, Aradu.U3GYE, Aradu.U1QIQ, Aradu.NAH95, Aradu.E35UV, Aradu.RQT3K, Aradu.0H2VD, Aradu.KEZ8L, Aradu.N49M2,
Aradu.RJW6C, Aradu.AAT7R, Aradu.U6J9L, Aradu.YP0M1, Aradu.W8NJN, Aradu.SD1FP, Aradu.NIR3G, Aradu.YLV00, Aradu.4XK3R, Aradu.18WDF, Aradu.NE9UM, Aradu.6SE41, Aradu.MJ2WC, Aradu.D56RT, Aradu.QNZ9U, Aradu.LR43J, Aradu.A8JRV, Aradu.L5E2I, Aradu.QKT5N, Aradu.J77I5, Aradu.Q17ZW, Aradu.R9HS1, Aradu.FY8PR, Aradu.VZ8AW, Aradu.B82FS,
Aradu.0GA9Z, Aradu.VXF2R, Aradu.M62SP, Aradu.UZJ83, Aradu.M999T, Aradu.KY92Y, Aradu.G4SZX, Aradu.V7PYQ, Aradu.Q9ZWS, Aradu.S7WZG, Aradu.X9447, Aradu.EJ6UV, Aradu.24RCA, Aradu.N5Y0T, Aradu.N7H5E, Aradu.35B90, Aradu.3CJ36, Aradu.R6NM7, Aradu.N57TR, Aradu.0QQ3Z, Aradu.VM6LR, Aradu.43UH7, Aradu.M7YF0, Aradu.T8X2H, Aradu.9631L,
Aradu.A30P3, Aradu.3LU35, Aradu.U30JE, Aradu.YQM8E, Aradu.893EH, Aradu.D35Q0, Aradu.U60R0, Aradu.H7GIV, Aradu.B8JPS, Aradu.B5SYV, Aradu.G31GN, Aradu.808NS, Aradu.MVM9Y, Aradu.52A8K, Aradu.8696T, Aradu.P736B, Aradu.IHE1Z, Aradu.U5TQE, Aradu.U1QSJ, Aradu.0YR51, Aradu.56UXQ, Aradu.I9A9V, Aradu.MH3SJ, Aradu.LN5YX, Aradu.XA7KS,
Aradu.UE7BN, Aradu.WUY5N, Aradu.YY72S, Aradu.ED9IS, Aradu.33LQY, Aradu.Q3EPY, Aradu.RH00F, Aradu.M0KHJ, Aradu.X0RNL, Aradu.52BXA, Aradu.E85YA, Aradu.M4DGG, Aradu.S9DWR, Aradu.7X8WI, Aradu.52B7T, Aradu.6N11A, Aradu.JRR3K, Aradu.5TB5H, Aradu.Q51F6, Aradu.Z7FZQ, Aradu.3P3LL, Aradu.L7QER, Aradu.MZ49K, Aradu.DU4CZ, Aradu.R4JGP,
Aradu.SG8D4, Aradu.H03KA, Aradu.6C606, Aradu.T9KLM, Aradu.S101G, Aradu.F1DKZ, Aradu.4K1X7, Aradu.JPR8D, Aradu.0Q4SW, Aradu.N69D4, Aradu.K0FU9, Aradu.ETA60, Aradu.0W29J, Aradu.MYS8G, Aradu.N1D5Q, Aradu.LYM3A, Aradu.D88HN, Aradu.9QI22, Aradu.X1V6I, Aradu.T5WK3, Aradu.CKF33, Aradu.L7ERT, Aradu.EMU7W, Aradu.02767, Aradu.WPA91,
Aradu.M4MQC, Aradu.V9IAF, Aradu.5I55Q, Aradu.R5RDK, Aradu.DG0G7, Aradu.B8HUR, Aradu.A5IW3, Aradu.C50DR, Aradu.6H4PP, Aradu.B5LWU, Aradu.H324N, Aradu.K9316, Aradu.B4HJ4, Aradu.CAT7T, Aradu.TH6UR, Aradu.FN7UX, Aradu.2V3N8, Aradu.10B9L, Aradu.4T7UV, Aradu.747H9, Aradu.C3950, Aradu.7M22X, Aradu.80TED, Aradu.LNZ6T, Aradu.D5Z4K,
Aradu.M6UEV, Aradu.3Z1PJ, Aradu.K9GUH, Aradu.C342H, Aradu.IZ11Y, Aradu.66ULW, Aradu.3RX4K, Aradu.QA3D9, Aradu.AV1HQ, Aradu.94TB5, Aradu.NBR6H, Aradu.PM706, Aradu.74CLL, Aradu.ZX2I7, Aradu.V638G, Aradu.E8W7M, Aradu.WYR1J, Aradu.Q2835, Aradu.MC16W, Aradu.IDN32, Aradu.4K6Z9, Aradu.CI98G, Aradu.JR91A, Aradu.550VG, Aradu.U8Q11,
Aradu.N1U18, Aradu.SRM2Y, Aradu.6M2TW, Aradu.UNB9U, Aradu.QXA3H, Aradu.2J3VX, Aradu.2W7VB, Aradu.23GRY, Aradu.A7EVZ, Aradu.2G7I4, Aradu.9J8BC, Aradu.Y3X6P, Aradu.VBP1F, Aradu.J9QD5, Aradu.ZG85Z, Aradu.T01MJ, Aradu.RA2FT, Aradu.8984E, Aradu.F6R0D, Aradu.EAT9T, Aradu.71KPG, Aradu.DKV4A, Aradu.E5NH0, Aradu.8LS3T, Aradu.D3HYW,
Aradu.VZ2JE, Aradu.T4LU4, Aradu.W1RLB, Aradu.68MP6, Aradu.FF0MA, Aradu.BWJ6A, Aradu.257BX, Aradu.UVP49, Aradu.DZR3W, Aradu.I3REE, Aradu.21XMD, Aradu.KXB99, Aradu.9Q07D, Aradu.V3TV0, Aradu.LW24D, Aradu.A47ZC, Aradu.Q6007, Aradu.84J55, Aradu.J9STH, Aradu.QU7YZ, Aradu.Z3H8H, Aradu.USY20, Aradu.2K3I2, Aradu.9E8BK, Aradu.EAY3W,
Aradu.K1IBT, Aradu.463D4, Aradu.A5BZE, Aradu.RYK4N, Aradu.EJ6GQ, Aradu.EKX5U, Aradu.A3DAS, Aradu.UA2WE, Aradu.G9V5D, Aradu.L1VEE, Aradu.U6YNG, Aradu.ESY88, Aradu.I31PQ, Aradu.R66UF, Aradu.56HGP, Aradu.2HT2L, Aradu.W3B9W, Aradu.LGU7F, Aradu.WK6DW, Aradu.TBV51, Aradu.6Q40C, Aradu.72K0W, Aradu.W0LRJ, Aradu.RQ7R8, Aradu.ZG4JR,
Aradu.W3ELN, Aradu.R9T1V, Aradu.RMW6M, Aradu.2S2J8, Aradu.V9FVQ, Aradu.BS8M5, Aradu.6Z7EV, Aradu.E1Q5N, Aradu.RA6LE, Aradu.C2RTB, Aradu.U8YJ6, Aradu.VPV29, Aradu.7TZ5Y, Aradu.UKT13, Aradu.HCT1E, Aradu.BN0H4, Aradu.DEG6A, Aradu.C7AWI, Aradu.RR5QE, Aradu.G0LLX, Aradu.79A6C, Aradu.QG3BY, Aradu.YC8KP, Aradu.JK3SA, Aradu.418IY,
Aradu.PX8EF, Aradu.PD5G5, Aradu.NR9LK, Aradu.AS0KA, Aradu.V3CWF, Aradu.C98PN, Aradu.9S9FJ, Aradu.C3H41, Aradu.Y0PXR, Aradu.F2V98, Aradu.UWB88, Aradu.KGT5H, Aradu.2AQ5X, Aradu.NQC4B, Aradu.RW9GA, Aradu.EBJ1X, Aradu.SYG8A, Aradu.A2ZY9, Aradu.ZW5X6, Aradu.3141H, Aradu.TG3N8, Aradu.02I1H, Aradu.GL7T6, Aradu.NU88B, Aradu.HG8HI,
Aradu.01T8N, Aradu.JM87E, Aradu.1X2PC, Aradu.2I75Q, Aradu.Y026R, Aradu.UG8LB, Aradu.TIB8X, Aradu.465EC, Aradu.U97WX, Aradu.UCD4A, Aradu.UIP3J, Aradu.XUN74, Aradu.B1RW3, Aradu.517PS, Aradu.5ZE0V, Aradu.1X3CT, Aradu.M6THB, Aradu.RQ6F0, Aradu.B1ARG, Aradu.D0I1J, Aradu.Y2B0V, Aradu.01AIN, Aradu.2R8Z4, Aradu.PQ5R3, Aradu.W99VW,
Aradu.Y68QJ, Aradu.CN5MK, Aradu.KV139, Aradu.8E85U, Aradu.87K05, Aradu.J5HIY, Aradu.I5TJY, Aradu.0U7B0, Aradu.BQ0TV, Aradu.SC112, Aradu.EI8XA, Aradu.AB724, Aradu.TP3KU, Aradu.CZE0M, Aradu.F64Z1, Aradu.Z7HPQ, Aradu.20C0X, Aradu.31KLR, Aradu.JF095, Aradu.NQ5JJ, Aradu.45V31, Aradu.A30EV, Aradu.EA3WK, Aradu.1U99F, Aradu.LLR91,
Aradu.CI09B, Aradu.8VB5P, Aradu.J8ZP8, Aradu.Y2YYM, Aradu.DZM1K, Aradu.W3VVK
